# Chromatin organisation > post-translational histone modification > histone acetylation > HD1-type histone deacetylase family > class-I histone deacetylase activities > HDA9-PWR deacetylation complex > deacetylase component HDA9

Organism: Arabidopsis thaliana
Source: MapMan bin assignment (MapMan store resource 532)

Genes assigned to this bin (1):
- HDA9 (histone deacetylase 9)

Identifier: 12.3.2.3.1.1.1
Parent bin: Chromatin organisation > post-translational histone modification > histone acetylation > HD1-type histone deacetylase family > class-I histone deacetylase activities > HDA9-PWR deacetylation complex
